A KEGG organism pathway
Organism: Alligator sinensis (Chinese alligator) (Eukaryotes > Animals > Reptiles > Crocodylia)
Projected from a reference pathway through KEGG orthologs, so not all of it need apply to this organism.

## Reactions
* beta-Carotene => Retinal. beta-Carotene + Oxygen <=> 2 Retinal (R00032, EC 1.13.11.63). Catalysed by beta-carotene 15,15'-dioxygenase: BCO1 (102378066).
* Retinal => Retinoate. Retinal + NAD+ + H2O <=> Retinoate + NADH + H+ (R02123, EC 1.2.1.36). Catalysed by retinal dehydrogenase: ALDH1A3 (102368111), ALDH1A2 (102376803), ALDH1A1 (102378695).
* Retinoate => all-trans-Retinoyl-beta-glucuronide. Retinoate + UDP-glucuronate <=> all-trans-Retinoyl-beta-glucuronide + UDP (R02902, EC 2.4.1.17). Catalysed by glucuronosyltransferase: 102375964, 102383435, 106721970.
* Retinoate => all-trans-18-Hydroxyretinoic acid. Retinoate + [Reduced NADPH---hemoprotein reductase] + Oxygen <=> all-trans-18-Hydroxyretinoic acid + [Oxidized NADPH---hemoprotein reductase] + H2O (R08390, EC 1.14.14.1, 1.14.14.-). Catalysed by cytochrome P450 family 2 subfamily C: 102372575, 102385966, 102386218; cytochrome P450 family 3 subfamily A: 102368695, 102368945, 102369208; cytochrome P450 family 26 subfamily B: 102388048; cytochrome P450 family 26 subfamily C: 102376634.
* Retinoate => all-trans-5,6-Epoxyretinoic acid. Retinoate + NADPH + H+ + Oxygen <=> all-trans-5,6-Epoxyretinoic acid + NADP+ + H2O (R08391, EC 1.14.14.1). Catalysed by cytochrome P450 family 3 subfamily A: 102368695, 102368945, 102369208.
* Retinoate => all-trans-4-Hydroxyretinoic acid. Retinoate + [Reduced NADPH---hemoprotein reductase] + Oxygen <=> all-trans-4-Hydroxyretinoic acid + [Oxidized NADPH---hemoprotein reductase] + H2O (R08392, EC 1.14.14.1, 1.14.14.-). Catalysed by cytochrome P450 family 2 subfamily C: 102372575, 102385966, 102386218; cytochrome P450 family 2 subfamily W1: 102380667; cytochrome P450 family 3 subfamily A: 102368695, 102368945, 102369208; cytochrome P450 family 26 subfamily B: 102388048; cytochrome P450 family 26 subfamily C: 102376634.
* Retinal => Retinoate. Retinal + Oxygen + H2O <=> Retinoate + Hydrogen peroxide (R02125, EC 1.2.3.1). Catalysed by aldehyde oxidase: 102376558, 102377274, 102377506, 102383614.
* 11-cis-Retinal <=> 11-cis-Retinol. 11-cis-Retinol + NAD+ <=> 11-cis-Retinal + NADH + H+ (R03048, EC 1.1.1.315, 1.1.1.-). Catalysed by 11-cis-retinol dehydrogenase / 3alpha-hydroxysteroid dehydrogenase: RDH5 (102385802); retinol dehydrogenase 10: RDH10 (102385475).
* 11-cis-Retinol => 11-cis-Retinyl palmitate. Palmitoyl-CoA + 11-cis-Retinol <=> CoA + 11-cis-Retinyl palmitate (R08381, EC 2.3.1.76). Catalysed by diacylglycerol O-acyltransferase 1: DGAT1 (102375256).
* 11-cis-Retinol => 11-cis-Retinyl palmitate. Palmitoylphosphatidylcholine + 11-cis-Retinol <=> 11-cis-Retinyl palmitate + 2-Acyl-sn-glycero-3-phosphocholine (R08389, EC 2.3.1.135). Catalysed by phosphatidylcholine-retinol O-acyltransferase: LRAT (102378402).
* 11-cis-Retinal <=> 11-cis-Retinol. 11-cis-Retinol + NADP+ <=> 11-cis-Retinal + NADPH + H+ (R08380, EC 1.1.1.-). Catalysed by retinol dehydrogenase 10: RDH10.
* 9-cis-Retinol <=> 9-cis-Retinal. 9-cis-Retinol + NAD+ <=> 9-cis-Retinal + NADH + H+ (R08382, EC 1.1.1.315). Catalysed by 11-cis-retinol dehydrogenase / 3alpha-hydroxysteroid dehydrogenase: RDH5.
* 9-cis-Retinal => 9-cis-Retinoic acid. 9-cis-Retinal + Oxygen + H2O <=> 9-cis-Retinoic acid + Hydrogen peroxide (R08384, EC 1.2.3.1). Catalysed by aldehyde oxidase: 102376558, 102377274, 102377506, 102383614.
* 9-cis-Retinal => 9-cis-Retinoic acid. 9-cis-Retinal + NAD+ + H2O <=> 9-cis-Retinoic acid + NADH + H+ (R08385, EC 1.2.1.36). Catalysed by retinal dehydrogenase: ALDH1A3, ALDH1A2, ALDH1A1.
* 9-cis-Retinol <=> 9-cis-Retinal. 9-cis-Retinol + NADP+ <=> 9-cis-Retinal + NADPH + H+ (R08383, EC 1.1.1.-). Catalysed by dehydrogenase/reductase SDR family member 4: 102378743; retinol dehydrogenase 12: 102373718.
* Retinol <=> Retinal. Retinol + NAD+ <=> Retinal + NADH + H+ (R02124, EC 1.1.1.1, 1.1.1.105). Catalysed by S-(hydroxymethyl)glutathione dehydrogenase / alcohol dehydrogenase: 102387010; retinol dehydrogenase / 3alpha-hydroxysteroid dehydrogenase: DHRS9 (102380744); retinol dehydrogenase 16: 102386058; 17beta-estradiol 17-dehydrogenase / all-trans-retinol dehydrogenase (NAD+) / 3alpha(17beta)-hydroxysteroid dehydrogenase (NAD+): 102370921, 102371169; alcohol dehydrogenase 1/7: ADH1C (102384590), 102384852; alcohol dehydrogenase 4: 102386753; all-trans-retinol dehydrogenase (NAD+): 102379954, 102380512, 102385619; dehydrogenase/reductase SDR family member 7C: DHRS7C (102376633).
* Retinol => Retinyl ester. Acyl-CoA + Retinol <=> CoA + Retinyl ester (R02366, EC 2.3.1.76). Catalysed by diacylglycerol O-acyltransferase 1: DGAT1.
* Retinyl ester => Retinol. Retinyl palmitate + H2O <=> Retinol + Hexadecanoic acid (R02368, EC 3.1.1.-). Catalysed by patatin-like phospholipase domain-containing protein 4: PNPLA4 (102388371).
* Retinol <=> Retinyl palmitate. Palmitoyl-CoA + Retinol <=> CoA + Retinyl palmitate (R02367, EC 2.3.1.76). Catalysed by diacylglycerol O-acyltransferase 1: DGAT1.
* Retinol => all-trans-13,14-Dihydroretinol. all-trans-13,14-Dihydroretinol + Acceptor <=> Retinol + Reduced acceptor (R07163, EC 1.3.99.23). Catalysed by all-trans-retinol 13,14-reductase: RETSAT (102369670).
* Retinol <=> Retinal. Retinol + NADP+ <=> Retinal + NADPH + H+ (R08379, EC 1.1.1.300, 1.1.1.-). Catalysed by short-chain dehydrogenase/reductase 3: DHRS3 (102370531); dehydrogenase/reductase SDR family member 4: 102378743; retinol dehydrogenase 10: RDH10; retinol dehydrogenase 12: 102373718.
* Retinol => Retinyl ester. Phosphatidylcholine + Retinol <=> 2-Acyl-sn-glycero-3-phosphocholine + Retinyl ester (R08387, EC 2.3.1.135). Catalysed by phosphatidylcholine-retinol O-acyltransferase: LRAT.
* Retinyl ester => 11-cis-Retinol. Retinyl ester + H2O <=> 11-cis-Retinol + Fatty acid (R08388, EC 3.1.1.64). Catalysed by retinoid isomerohydrolase / lutein isomerase: RPE65 (102369965).
* Retinol => all-trans-3,4-Didehydroretinol. Retinol + 2 Reduced adrenal ferredoxin + 2 H+ + Oxygen <=> all-trans-3,4-Didehydroretinol + 2 Oxidized adrenal ferredoxin + 2 H2O (R11952, EC 1.14.19.53). Catalysed by all-trans-retinol 3,4-desaturase: 102378794.

This pathway is Retinol metabolism - Alligator sinensis (Chinese alligator).
KEGG pathway asn00830
Class: Metabolism > Metabolism of cofactors and vitamins
